Nitrogen metabolism - Metarhizium robertsii
KEGG pathway maj00910
Organism: Metarhizium robertsii (Eukaryotes > Fungi > Ascomycetes > Sordariomycetes)
The steps and any description are KEGG's general ones. This genome's genes are matched to them by orthology.
Class: Metabolism > Energy metabolism

## Assimilatory nitrate reduction, nitrate => ammonia (module M00531, complete in this genome)
1) Nitrate => Nitrite. Nitrite + NAD+ + H2O <=> Nitrate + NADH + H+ (R00794, EC 1.7.1.1, 1.7.1.2). Catalysed by nitrate reductase (NAD(P)H): MAA_01097, MAA_07503. Alternatively: Nitrite + NADP+ + H2O <=> Nitrate + NADPH + H+ (R00796, EC 1.7.1.2, 1.7.1.3). Catalysed by nitrate reductase (NAD(P)H): MAA_01097, MAA_07503.
2) Nitrite => Ammonia. Ammonia + 3 NAD+ + 2 H2O <=> Nitrite + 3 NADH + 3 H+ (R00787, EC 1.7.1.4). Catalysed by nitrite reductase (NAD(P)H): MAA_02214. Alternatively: Ammonia + 3 NADP+ + 2 H2O <=> Nitrite + 3 NADPH + 3 H+ (R00789, EC 1.7.1.4). Catalysed by nitrite reductase (NAD(P)H): MAA_02214.

## Further reactions
- Ammonia => L-Glutamine. ATP + L-Glutamate + Ammonia <=> ADP + Orthophosphate + L-Glutamine (R00253, EC 6.3.1.2). Catalysed by glutamine synthetase: MAA_01025, MAA_05625.
- L-Glutamate <=> Ammonia. L-Glutamate + NAD+ + H2O <=> 2-Oxoglutarate + Ammonia + NADH + H+ (R00243, EC 1.4.1.2). Catalysed by glutamate dehydrogenase: MAA_02480.
- L-Glutamate <=> Ammonia. L-Glutamate + NADP+ + H2O <=> 2-Oxoglutarate + Ammonia + NADPH + H+ (R00248, EC 1.4.1.4). Catalysed by glutamate dehydrogenase (NADP+): MAA_09460.
- L-Glutamine => L-Glutamate. 2 L-Glutamate + NAD+ <=> L-Glutamine + 2-Oxoglutarate + NADH + H+ (R00093, EC 1.4.1.14). Catalysed by glutamate synthase (NADH): MAA_01819.
- CO2 => HCO3-. HCO3- + H+ <=> CO2 + H2O (R10092, EC 4.2.1.1). Catalysed by carbonic anhydrase: MAA_05555, MAA_10389.
- HCO3- + Cyanate => Carbamate. Cyanate + H+ + HCO3- <=> CO2 + Carbamate (R03546, EC 4.2.1.104). Catalysed by cyanate lyase: MAA_03433.
- Nitric oxide => Nitrous oxide. 2 Nitric oxide + NADH + H+ <=> Nitrous oxide + NAD+ + H2O (R02492, EC 1.7.1.14). Catalysed by fungal nitric oxide reductase: MAA_08207, MAA_08689.
- Nitric oxide => Nitrous oxide. 2 Nitric oxide + NADPH + H+ <=> Nitrous oxide + NADP+ + H2O (R09446, EC 1.7.1.14). Catalysed by fungal nitric oxide reductase: MAA_08207, MAA_08689.
- Nitric oxide => Nitrous oxide. Nitric oxide + Azide <=> Nitrous oxide + Nitrogen (R09808, EC 1.7.1.14). Catalysed by fungal nitric oxide reductase: MAA_08207, MAA_08689.
- Nitric oxide => Nitrous oxide. Nitric oxide + Ammonia <=> Nitrous oxide + H2O (R09809, EC 1.7.1.14). Catalysed by fungal nitric oxide reductase: MAA_08207, MAA_08689.
- 2-Nitropropane => Nitrite. Ethylnitronate + Oxygen + Reduced FMN <=> Acetaldehyde + Nitrite + FMN + H2O (R00025, EC 1.13.12.16). Catalysed by nitronate monooxygenase: MAA_07788.
- Formamide => Ammonia + Formate. Formamide + H2O <=> Formate + Ammonia (R00524, EC 3.5.1.49). Catalysed by formamidase: MAA_05530.
- Nitrile => Ammonia. Nitrile + 2 H2O <=> Carboxylate + Ammonia (R00540, EC 3.5.5.1). Catalysed by nitrilase: MAA_08292, MAA_08327.

## Other genes on the map
- MAA_04283: nitrate transporter [K02575]

## Modules complete in this genome
- Assimilatory nitrate reduction, nitrate => ammonia (M00531)
